Organism: Dyadobacter soli. Proteins placed by automatic annotation (unreviewed entries).

Sub-pathway: FMN from riboflavin (ATP route)
Step 1 of 1: riboflavin kinase (EC 2.7.1.26); FAD synthase (EC 2.7.7.2). Genes: SAMN04487996_101411 (A0A1G6W2F6)
  riboflavin + ATP = FMN + ADP + H(+) [RHEA:14357]
  FMN + ATP + H(+) = FAD + diphosphate [RHEA:17237]

Pathway: FMN biosynthesis (cofactor biosynthesis) in Dyadobacter soli.
